beta-Alanine metabolism - Bacillaceae bacterium IKA-2
KEGG pathway bbam00410
Organism: Bacillaceae bacterium IKA-2 (Prokaryotes > Bacteria > Bacilli > unclassified Bacillaceae)
Derived from the reference map by orthology, which does not show that the pathway is active here.
Only part of this genome's gene assignments is listed here.
Class: Metabolism > Metabolism of other amino acids

## Reactions
* beta-Alanine => Pantothenate. ATP + (R)-Pantoate + beta-Alanine <=> AMP + Diphosphate + Pantothenate (R02473, EC 6.3.2.1). Catalysed by pantoate--beta-alanine ligase: panC (RJD24_06430).
* L-Aspartate => beta-Alanine. L-Aspartate <=> beta-Alanine + CO2 (R00489, EC 4.1.1.11). Catalysed by aspartate 1-decarboxylase: panD (RJD24_06435).
* 3-Aminopropanal => beta-Alanine. 3-Aminopropanal + NAD+ + H2O <=> beta-Alanine + NADH + H+ (R00904, EC 1.2.1.3). Catalysed by aldehyde dehydrogenase (NAD+): RJD24_17300.
* 4-Aminobutyraldehyde => 4-Aminobutanoate. 4-Aminobutyraldehyde + NAD+ + H2O <=> 4-Aminobutanoate + NADH + H+ (R02549, EC 1.2.1.3). Catalysed by aldehyde dehydrogenase (NAD+): RJD24_17300.
